Organism: Glycine max

Inferred computationally, by protein orthology, from the curated rice pathway; names of forms and residue numbers follow that pathway's proteins.

Steps (the source gives no order; links and order are inferred where one step's product is used by another):

(1) Synthesis of highly branched alpha-glucan
Inputs: a 1,4-alpha-D-glucan
Outputs: a 1,4-alpha-D-glucan
Location: plastid stroma
Enzyme or catalyst: BE, 1,4-alpha-glucan branching enzyme activity (EC 2.4.1.18)
Where:
  a 1,4-alpha-D-glucan = (1->4)-alpha-D-glucan
  BE = any of Homologues of SBE1, Homologues of SBEIII
  Homologues of SBE1 = any of GLYMA_06G018000, LOC100792499
  Homologues of SBEIII = any of LOC100785968, LOC100816963
Followed by: step 4, step 2

(2) Synthesis of amylose
Inputs: ADP-alpha-D-glucose + a 1,4-alpha-D-glucan
Outputs: ADP + amylose
Location: plastid stroma
Enzyme or catalyst: Homologues of WAXY, alpha-1,4-glucan glucosyltransferase (NDP-glucose donor) activity (EC 2.4.1.242)
Where:
  ADP-alpha-D-glucose = ADP alpha-D-glucoside
  Homologues of WAXY = any of LOC100817424, LOC100787590, LOC100037476, GBSSIa
Followed by: step 3

(3) Conversion of amylose to amylopectin
Inputs: amylose
Outputs: amylopectin
Location: plastid stroma

(4) Synthesis of amylopectin
Inputs: a 1,4-alpha-D-glucan
Outputs: amylopectin
Location: plastid stroma
Enzyme or catalyst: LOC100780405, isoamylase activity (EC 3.2.1.68)

(5) Conversion of Rab5a:GDP into Rab5a:GTP
Inputs: Rab5a:GDP [Golgi-associated vesicle] + GTP [cytosol]
Outputs: Rab5a:GTP [Golgi-associated vesicle] + GDP [cytosol]
Activated by: GPA3-VPS9a complex [trans-Golgi network membrane]
Where:
  Rab5a:GDP = complex of Homologues of Rab5a, GDP
  Homologues of Rab5a = any of LOC100810011
  Rab5a:GTP = complex of Homologues of Rab5a, GTP
  GPA3-VPS9a complex = complex of LOC100794091, Ghost homologue of VPS9a
Followed by: step 6

(6) Physical interaction of GPA3 with Rab5a via VPS9a
Inputs: GPA3-VPS9a complex [trans-Golgi network membrane] + Rab5a:GTP [Golgi-associated vesicle]
Outputs: GPA3-VPS9a-Rab5a:GTP [Golgi-associated vesicle]
Where:
  GPA3-VPS9a-Rab5a:GTP = complex of GPA3-VPS9a complex, Rab5a:GTP

Members (sub-pathways included) (55): GBSSIa, GLYMA_01G114500, GLYMA_06G018000, GLYMA_14G009300, GLYMA_15G105900, GLYMA_17G015500, GLYMA_18G260100, LOC100037476, LOC100301883, LOC100301884, LOC100776233, LOC100777953, LOC100778321, LOC100780166, LOC100780405, LOC100780600, LOC100785968, LOC100786313, LOC100787351, LOC100787590, LOC100788308, LOC100789920, LOC100790187, LOC100790220, LOC100790973, LOC100792088, LOC100792499, LOC100793757, LOC100794091, LOC100796717, LOC100797872, LOC100797949, LOC100798736, LOC100801729, LOC100801832, LOC100802730, LOC100802789, LOC100804205, LOC100804775, LOC100805739, LOC100806342, LOC100807354, LOC100807545, LOC100808791, LOC100810011, LOC100810397, LOC100810451, LOC100814548, LOC100814910, LOC100816228, LOC100816963, LOC100817424, LOC100817706, LOC100818512, LOC732659

These steps make up the pathway: Regulatory network of nutrient accumulation
Plant Reactome R-GMA-9626305

Part of: Seed development
Child pathways:
- Starch biosynthesis